# Solute transport > carrier-mediated transport > MFS superfamily > small solute transporter (BT1)

Organism: Lotus japonicus
Source: MapMan bin assignment (PLAZA 5.0)

Genes assigned to this bin (7):
- Lj1g0025481
- Lj3g0007748
- Lj5g0010175
- Lj5g0014892
- Lj5g0017563
- Lj6g0006989
- Lj6g0014582

Identifier: 24.2.2.5
Parent bin: Solute transport > carrier-mediated transport > MFS superfamily
